Organism: Brachypodium distachyon
Source: MapMan bin assignment (PLAZA 5.0)

Genes assigned to this bin (2):
- LOC100832384 (3beta-hydroxysteroid-dehydrogenase/decarboxylase)
- LOC100838723 (3beta-hydroxysteroid-dehydrogenase/decarboxylase)

MapMan bin: Lipid metabolism > phytosterol biosynthesis > phytosterol C4-demethylation complex > 3-beta hydroxysteroid dehydrogenase component CSD
Identifier: 5.5.2.3
Parent bin: Lipid metabolism > phytosterol biosynthesis > phytosterol C4-demethylation complex
